L-methionine biosynthesis via de novo pathway in Corynebacterium halotolerans YIM 70093 = DSM 44683

Class: Amino-acid biosynthesis. Proteins placed by automatic annotation (unreviewed entries).

Sub-pathway: L-homoserine from L-aspartate
Step 1 of 3: aspartate kinase (EC 2.7.2.4). Genes: A605_01565 (M1NP84)
  L-aspartate + ATP = 4-phospho-L-aspartate + ADP [RHEA:23776]
Step 2 of 3: aspartate-semialdehyde dehydrogenase (EC 1.2.1.11). Genes: asd (A605_01575, M1MUB6)
  L-aspartate 4-semialdehyde + phosphate + NADP(+) = 4-phospho-L-aspartate + NADPH + H(+) [RHEA:24284]
Step 3 of 3: homoserine dehydrogenase (EC 1.1.1.3). Genes: A605_06015 (M1MWT4)
  L-homoserine + NAD(+) = L-aspartate 4-semialdehyde + NADH + H(+) [RHEA:15757]
  L-homoserine + NADP(+) = L-aspartate 4-semialdehyde + NADPH + H(+) [RHEA:15761]

Sub-pathway: O-acetyl-L-homoserine from L-homoserine
Step 1 of 1: homoserine O-acetyltransferase (EC 2.3.1.31). Genes: metX (A605_03110, M1P4Q8)
  L-homoserine + acetyl-CoA = O-acetyl-L-homoserine + CoA [RHEA:13701]

Not placed at a step:
Other members. Genes: A605_00075 (M1NI17)
